Selenocysteinyl-tRNA(Sec) biosynthesis in Parvibaculum sedimenti

Class: Aminoacyl-tRNA biosynthesis. Proteins placed by automatic annotation (unreviewed entries).

Sub-pathway: L-seryl-tRNA(Sec) from L-serine and tRNA(Sec)
Step 1 of 1: serine--tRNA ligase (EC 6.1.1.11). Genes: serS (F2P47_11185, A0A6N6VK09)
  tRNA(Sec) + L-serine + ATP = L-seryl-tRNA(Sec) + AMP + diphosphate + H(+) [RHEA:42580]
  tRNA(Ser) + L-serine + ATP = L-seryl-tRNA(Ser) + AMP + diphosphate + H(+) [RHEA:12292]
